EMBL GEMs Mycobacterium peregrinum CSUR P2098: Putative Transporters
Organism: Mycobacterium peregrinum CSUR P2098
4 reactions and 2 genes.
The model file names no subsystems; reactions are grouped by the subsystem or pathway that their identifiers have in BiGG, VMH, KEGG or MetaCyc, so a group may be only a fragment of its pathway.

1. Cyanate transport via proton symport (CYNTt2)
   Cyanate [extracellular space] + H+ [extracellular space] => Cyanate [cytosol] + H+ [cytosol]
   Genes: WP_055120022.1

2. D-galactarte transport via proton symport, reversible (GALCTt2r)
   D-Galactarate [extracellular space] + H+ [extracellular space] <=> D-Galactarate [cytosol] + H+ [cytosol]

3. 3-hydroxycinnamic acid transport via proton symport, reversible (HCINNMt2r)
   3-hydroxycinnamic acid [extracellular space] + H+ [extracellular space] <=> 3-hydroxycinnamic acid [cytosol] + H+ [cytosol]
   Genes: WP_055110839.1

4. 3-(3-hydroxyphenyl)propionate transport via proton symport, reversible (HPPPNt2r)
   3-(3-hydroxy-phenyl)propionate [extracellular space] + H+ [extracellular space] <=> 3-(3-hydroxy-phenyl)propionate [cytosol] + H+ [cytosol]
   Genes: WP_055110839.1